Pathway: Flagellar assembly - Salinimicrobium tongyeongense
KEGG pathway sahn02040
Organism: Salinimicrobium tongyeongense (Prokaryotes > Bacteria > Bacteroidota > Salinimicrobium)
Projected from a reference pathway through KEGG orthologs, so not all of it need apply to this organism.
Only part of this genome's gene assignments is listed here.
Class: Cellular Processes > Cell motility

## Genes
- rpoN (JRG66_08675): RNA polymerase sigma-54 factor [K03092]
